Clusters of the STRING functional association network
Organism: Paenibacillus glucanolyticus
Each line gives the genes, then the name.

rnj, ANA83094.1, ANA83095.1, ANA83096.1, recX, cinA, ANA83100.1, ANA83101.1, ANA83102.1, ANA83104.1, ANA83105.1, ANA83106.1, ANA83107.1, ANA83108.1, ANA83114.1, ANA83115.1, ANA83116.1, rnj-2, spoVFB, ANA83122.1, ANA83123.1, ANA83124.1 -> Mixed, incl. Peptidase M16, C-terminal, and Ribonuclease J
recX, cinA, ANA83100.1, ANA83101.1, ANA83102.1, ANA83104.1, ANA83105.1, ANA83106.1, ANA83107.1, ANA83108.1 -> Mixed, incl. Peptidase M16, C-terminal, and YmfJ/YflH superfamily
ANA83104.1, ANA83105.1, ANA83106.1, ANA83107.1, ANA83108.1 -> Peptidase M16, C-terminal, and YmfJ/YflH superfamily
rnj, ANA83114.1, ANA83115.1, ANA83116.1, rnj-2 -> Ribonuclease J, and FtsK domain
ANA80201.1, ANA80202.1, ANA80205.1, ANA80206.1, rsmI -> Mixed, incl. Tetrapyrrole methylase, subdomain 2, and Methyltransferase small domain
ANA78841.1, ANA78979.1, ANA79340.1, ANA79511.1, ANA79586.1, ANA81117.1, ANA81183.1, A3958_22555 -> Mixed, incl. Short chain dehydrogenase, and Steroid metabolic process
ANA78914.1, ANA78915.1, ANA78917.1, ANA78918.1, ANA78919.1 -> Mixed, incl. YutG/PgpA domain, and Sporulation
ANA78483.1, ANA78704.1, ddl-2, ANA79106.1, ANA79294.1, ANA79398.1, ANA83359.1, murA, ANA79832.1, ANA79833.1, ANA79889.1, ANA79911.1, ANA80139.1, ANA80232.1, ANA80259.1, ANA80284.1, murA-2, ANA80540.1, ANA80541.1, ANA80542.1, ANA83393.1, ANA80758.1, ANA83410.1, ddl, murC, mraZ, rsmH, ANA81675.1, ANA81676.1, ANA81677.1, murE, murF, mraY, murD, ANA81682.1, murG, murB, murA-3, divIB, ftsA, ftsZ, ANA81692.1, ANA81693.1, sepF, ANA81695.1, ANA81696.1, ANA81697.1, ANA81783.1, ANA81982.1, ANA81999.1, ANA82177.1, ANA82291.1, ANA82307.1, mraY-2, ANA83523.1, ANA82747.1, murE-2, murB-2, ANA83103.1 -> Peptidoglycan biosynthesis, and Cell division site
ANA78483.1, ddl-2, ANA79398.1, ANA83359.1, murA, ANA79832.1, ANA79833.1, ANA79889.1, ANA80139.1, ANA80232.1, ANA80259.1, ANA80284.1, murA-2, ANA80758.1, ANA83410.1, ddl, murC, mraZ, rsmH, ANA81675.1, ANA81676.1, ANA81677.1, murE, murF, mraY, murD, ANA81682.1, murG, murB, murA-3, divIB, ftsA, ftsZ, ANA81692.1, ANA81693.1, sepF, ANA81695.1, ANA81696.1, ANA81697.1, ANA81783.1, ANA81982.1, ANA81999.1, ANA82177.1, ANA82307.1, mraY-2, ANA83523.1, murE-2, murB-2, ANA83103.1 -> Peptidoglycan biosynthesis, and Cell division site
ANA78483.1, ddl-2, ANA79398.1, ANA83359.1, murA, ANA79832.1, ANA79833.1, ANA80232.1, ANA80284.1, murA-2, ANA80758.1, ddl, murC, mraZ, rsmH, ANA81675.1, ANA81676.1, ANA81677.1, murE, murF, mraY, murD, ANA81682.1, murG, murB, murA-3, divIB, ftsA, ftsZ, ANA81692.1, ANA81693.1, sepF, ANA81695.1, ANA81696.1, ANA81697.1, mraY-2, murE-2, murB-2, ANA83103.1 -> Cell cycle, and Cell cycle, FtsW / RodA / SpoVE, conserved site
ANA78483.1, ddl-2, ANA79398.1, ANA83359.1, murA, ANA79832.1, ANA79833.1, ANA80232.1, ANA80284.1, murA-2, ANA80758.1, ddl, murC, ANA81676.1, ANA81677.1, murE, murF, mraY, murD, ANA81682.1, murG, murB, murA-3, divIB, ftsA, ftsZ, mraY-2, murE-2, murB-2, ANA83103.1 -> Peptidoglycan synthesis, and Cell division site
ddl-2, murA, murA-2, ddl, murC, ANA81676.1, ANA81677.1, murE, murF, mraY, murD, ANA81682.1, murG, murB, murA-3, mraY-2, murE-2, murB-2 -> Peptidoglycan synthesis
ANA81676.1, ANA81677.1, murE, murF, mraY, murD, ANA81682.1, murG, mraY-2, murE-2 -> Mur ligase, central, and PASTA domain
murE, murF, mraY, murD, murG -> Mur ligase, central, and Phospho-N-acetylmuramoyl-pentapeptide transferase
ddl-2, murA, murA-2, ddl, murC, murB, murA-3, murB-2 -> UDP-N-acetylgalactosamine metabolic process, and D-alanine--D-alanine ligase
ANA78483.1, ANA79398.1, ANA83359.1, ANA79832.1, ANA79833.1, ANA80284.1, ANA80758.1, ANA83103.1 -> Penicillin-binding protein, transpeptidase, and Cell cycle, FtsW / RodA / SpoVE, conserved site
ANA81692.1, ANA81693.1, sepF, ANA81695.1, ANA81696.1 -> Mixed, incl. Alanine racemase, N-terminal, and Adenosine deaminase activity
ANA80259.1, ANA83410.1, ANA81783.1, ANA81982.1, ANA81999.1, ANA82307.1 -> Peptidase S11, D-alanyl-D-alanine carboxypeptidase A, and Peptidase M15B
ANA78704.1, ANA79106.1, ANA79294.1, ANA79911.1, ANA82291.1, ANA82747.1 -> Lipoteichoic acid metabolic process
ANA81416.1, ANA81417.1, ANA81418.1, ANA81419.1, ANA81420.1, ANA81421.1, minC, ANA81423.1, ANA81424.1, ANA81425.1, ANA81428.1 -> Mixed, incl. Cell morphogenesis, and Peptidase family M50
ANA81419.1, ANA81420.1, ANA81421.1, minC, ANA81423.1 -> Cell morphogenesis, and ATP binding protein MinD/FleN
ANA81483.1, ANA81484.1, ANA81485.1, ANA81486.1, mltG, ANA81487.1, ANA81488.1 -> Mixed, incl. Protein of unknown function (DUF1292), and Peptidase U32
murI, murI-2, ANA78920.1, ANA78921.1, ANA83314.1, ANA79055.1, ANA79754.1, ANA79755.1, ANA79756.1, ANA79757.1, ftsE, ANA79758.1, ANA80211.1, rnmV, rsmA, ANA80213.1, ANA80214.1, ANA80215.1, ANA80217.1, spoVG, ANA83383.1, ANA80275.1, ANA80276.1, ANA80867.1, ANA81380.1, ANA81381.1, rph, ANA81383.1, ANA82238.1, ANA82904.1 -> Mixed, incl. NlpC/P60 family, and 3D domain
ANA83314.1, ANA79055.1, ANA79754.1, ANA79755.1, ANA79756.1, ANA79757.1, ftsE, ANA79758.1, ANA80211.1, rnmV, rsmA, ANA80213.1, ANA80214.1, ANA80215.1, ANA80217.1, spoVG, ANA83383.1, ANA80275.1, ANA80276.1, ANA80867.1, ANA82238.1 -> Mixed, incl. 3D domain, and NlpC/P60 family
ANA79754.1, ANA79755.1, ANA79756.1, ANA79757.1, ftsE, ANA79758.1, ANA83383.1, ANA80275.1, ANA80276.1, ANA80867.1, ANA82238.1 -> Mixed, incl. NlpC/P60 family, and PDZ domain 6
ANA79754.1, ANA79755.1, ANA79756.1, ANA79757.1, ftsE -> PDZ domain 6, and ABC transporter, lipoprotein release, LolD-like
ANA83383.1, ANA80275.1, ANA80276.1, ANA80867.1, ANA82238.1 -> NlpC/P60 family, and 3D domain
ANA80211.1, rnmV, rsmA, ANA80213.1, ANA80214.1, ANA80215.1, ANA80217.1, spoVG -> Mixed, incl. Ribonuclease M5 activity, and Ribosomal RNA adenine dimethylases
murI, murI-2, ANA81380.1, ANA81381.1, rph, ANA81383.1, ANA82904.1 -> Mixed, incl. Glutamate racemase, and YutG/PgpA domain
rlmH, ANA80361.1, ANA80362.1, whiA, ANA80364.1, ANA80369.1, ANA80376.1, ANA80928.1, ANA80930.1, ANA80931.1, ANA81111.1, ANA81791.1, ANA81792.1 -> Mixed, incl. LytR_cpsA_psr family, and Peroxiredoxin, AhpC-type
ANA80361.1, ANA80362.1, whiA, ANA80364.1, ANA80369.1 -> Mixed, incl. Regulation of RNA stability, and Phosphotransferase system, HPr serine phosphorylation site
ANA78629.1, ANA78630.1, ANA78675.1, ANA78676.1, ANA79217.1, ANA79302.1, ANA79303.1, ANA79627.1, ANA79628.1, sat, cysH, ANA79631.1, ANA79632.1, ANA81757.1, ANA81758.1, ANA81759.1, ANA82102.1, ANA82104.1, ANA82105.1, ANA82108.1 -> Mixed, incl. Peptidoglycan catabolic process, and Sulfate assimilation
ANA78629.1, ANA78630.1, ANA78675.1, ANA78676.1, ANA79302.1, ANA79303.1, ANA81757.1, ANA81758.1, ANA81759.1, ANA82102.1, ANA82104.1, ANA82105.1, ANA82108.1 -> Mixed, incl. Peptidoglycan catabolic process, and Styrene degradation
ANA78675.1, ANA78676.1, ANA82102.1, ANA82104.1, ANA82105.1, ANA82108.1 -> Mixed, incl. AMIN domain, and GerMN domain
ANA79302.1, ANA79303.1, ANA81757.1, ANA81758.1, ANA81759.1 -> Styrene degradation, and Amidase activity
ANA79217.1, ANA79627.1, ANA79628.1, sat, cysH -> Sulfate assimilation, and NUBPL iron-transfer P-loop NTPase
mutS2, ANA79263.1, ANA79264.1, ANA79265.1, ANA79266.1, ANA79267.1, ANA79617.1, dacA, ANA79619.1, ANA79620.1, ANA82120.1, ANA82121.1, ANA82122.1, ANA82123.1, dacB, ANA83189.1 -> Mixed, incl. Cyclase activity, and Endonuclease MutS2
mutS2, ANA79617.1, dacA, ANA79619.1, ANA79620.1, ANA82123.1, dacB -> Mixed, incl. Cyclase activity, and Endonuclease MutS2
ANA79263.1, ANA79264.1, ANA79265.1, ANA79266.1, ANA79267.1 -> Mixed, incl. Bactofilin A/B, and Protein MJ0683-like
ANA78888.1, coaE, ANA78890.1, mutM, ANA78893.1, pstB, ANA78895.1, ANA78896.1, ANA78897.1, ANA80483.1, ANA80484.1, ANA80485.1, pstB-2, ANA83520.1, ANA82469.1, coaD, ANA83581.1 -> Phosphate ion transport, and Coenzyme A biosynthesis
